Organism: Bos mutus. Proteins placed by automatic annotation (unreviewed entries).

Member: sulfate adenylyltransferase (EC 2.7.7.4). Genes: E5288_WYG009085 (A0A6B0QU01)
  sulfate + ATP + H(+) = adenosine 5'-phosphosulfate + diphosphate [RHEA:18133]
Other members. Genes: E5288_WYG011862 (A0A6B0QY16)

Pathway: sulfate assimilation (sulfur metabolism) in Bos mutus.
